MapMan bin: RNA biosynthesis > RNA polymerase II-dependent transcription > transcription co-activation > SAGA complex > SPT recruitment module > component SPT20/ADA5
Species: Physcomitrium patens
Database: MapMan bin assignment (PLAZA 5.0)
Identifier: 15.3.4.3.3.3
Parent bin: RNA biosynthesis > RNA polymerase II-dependent transcription > transcription co-activation > SAGA complex > SPT recruitment module

Genes assigned to this bin (2):
- LOC112290611 (uncharacterized LOC112290611)
- Pp3c3_3510
